AGORA2 Succinatimonas hippei YIT 12066: Reactions with no subsystem
Organism: Succinatimonas hippei YIT 12066
6 reactions.

- ADP [cytosol] + 4 H+ [periplasm] + phosphate [cytosol] → ATP [cytosol] + H2O [cytosol] + 3 H+ [cytosol]. ATP synthase (four protons for one ATP), periplasmatic, no gene assigned.
- 2 H+ [cytosol] + Menaquinol 8 [cytosol] + 0.5 O2 [cytosol] → H2O [cytosol] + 2 H+ [periplasm] + Menaquinone 8 [cytosol]. cytochrome oxidase bd (menaquinol-8: 2 protons), periplasmatic, no gene assigned.
- 2 H+ [cytosol] + 0.5 O2 [cytosol] + Ubiquinol-8 [cytosol] → H2O [cytosol] + 2 H+ [periplasm] + Ubiquinone-8 [cytosol]. cytochrome oxidase bd (ubiquinol-8: 2 protons), periplasmatic, no gene assigned.
- Reduced ferredoxin + NADP+ → Oxidized ferredoxin + H+ + NADPH in the cytosol. frdo (EC 1.18.1.2), no gene assigned.
- Hydrogen [cytosol] + 2 H+ [cytosol] + Ubiquinone-8 [cytosol] → 2 H+ [periplasm] + Ubiquinol-8 [cytosol]. hydrogenase (ubiquinone-8: 2 protons), periplasmatic, no gene assigned.
- 0.0078094 acyl carrier protein + 0.092476 Peptidoglycan polymer (n subunits) + 0.50006 L-alanine + 0.0078094 S-Adenosyl-L-methionine + 0.28827 L-arginine + 0.23468 L-asparagine + 0.23468 L-aspartate + 40.1701 ATP + 0.0078094 calcium(2+) + 0.0078094 Chloride + 0.0078094 CoA + 0.0078094 Co2+ + 0.025039 core oligosaccharide lipid A + 0.12988 CTP + 0.0078094 Cu2+ + 0.08898 L-cysteine + 0.91794 dCTP + 0.91794 dGTP + DNA replication + 0.02504 dTDP-L-rhamnose + 0.0078094 FAD + 0.0078094 Fe2+ + 0.0078094 Fe3+ + 0.25601 L-glutamine + 0.25601 L-glutamate + 0.5958 Glycine + 0.2091 GTP + 34.7965 H2O + 0.092623 L-histidine + 0.28255 L-isoleucine + 0.0078094 potassium + 0.02504 KDO(2)-lipid IV(A) with laurate + 0.43866 L-leucine + 0.33355 L-lysine + 0.14934 L-methionine + 0.0078094 magnesium + 0.0078094 Mn2+ + 0.0078094 NAD+ + 0.0078094 NADP+ + 0.18056 L-phenylalanine + 0.21543 L-proline + Protein biosynthesis + 0.0078094 Pyridoxal 5-phosphate + 0.0078094 Riboflavin + RNA transcription + 0.2097 L-serine + 0.0078094 sulfate + 0.24665 L-threonine + 0.055157 L-tryptophan + 0.13425 L-tyrosine + 0.092476 Undecaprenyl diphosphate + 0.14027 UTP + 0.4116 L-valine + 0.0078094 Zinc → 0.092476 Peptidoglycan polymer (n-1 subunits) + 40 ADP + 0.0078094 apoprotein + Produced biomass + 0.89513 dATP + 0.89513 dTTP + 40 H+ + 39.9922 phosphate + 0.60377 Diphosphate in the cytosol. biomass529, no gene assigned.